CDP-diacylglycerol biosynthesis in Streptantibioticus cattleyicolor NRRL 8057 = DSM 46488

Class: Phospholipid metabolism. Proteins placed by automatic annotation (unreviewed entries).

Sub-pathway: CDP-diacylglycerol from sn-glycerol 3-phosphate
Step 3 of 3: phosphatidate cytidylyltransferase (EC 2.7.7.41). Genes: SCATT_44470 (G8WXI8)
  a 1,2-diacyl-sn-glycero-3-phosphate + CTP + H(+) = a CDP-1,2-diacyl-sn-glycerol + diphosphate [RHEA:16229]
